Protein biosynthesis > translation termination > ribosome recycling factor (RLI/ABCE)
Avicennia marina, MapMan bin assignment (PLAZA 5.0)

Identifier: 17.6.1
Parent bin: Protein biosynthesis > translation termination

Genes assigned to this bin (2):
- MSTRG.11862
- MSTRG.25745
